# Pantothenate and CoA biosynthesis - Hujiaoplasma nucleasis
KEGG pathway tbk00770
Organism: Hujiaoplasma nucleasis (Prokaryotes > Bacteria > Mycoplasmatota > Hujiaoplasma)
The steps and any description are KEGG's general ones. This genome's genes are matched to them by orthology.
Class: Metabolism > Metabolism of cofactors and vitamins

Coenzyme A biosynthesis, pantothenate => CoA (module M00120, partly present)
Step 1: Pantothenate => D-4'-Phosphopantothenate. ATP + Pantothenate <=> ADP + D-4'-Phosphopantothenate (R03018, EC 2.7.1.33). Catalysed by type III pantothenate kinase: HF295_00160.
Step 2: D-4'-Phosphopantothenate => (R)-4'-Phosphopantothenoyl-L-cysteine. Reaction R04230 or R04231. No gene is listed for this step.
Step 3: (R)-4'-Phosphopantothenoyl-L-cysteine => Pantetheine 4'-phosphate. Reaction R03269. No gene is listed for this step.
Step 4: Pantetheine 4'-phosphate <=> Dephospho-CoA. ATP + Pantetheine 4'-phosphate <=> Diphosphate + Dephospho-CoA (R03035, EC 2.7.7.3). Catalysed by pantetheine-phosphate adenylyltransferase: coaD (HF295_01965).
Step 5: Dephospho-CoA => CoA. ATP + Dephospho-CoA <=> ADP + CoA (R00130, EC 2.7.1.24). Catalysed by dephospho-CoA kinase: HF295_00175.

Further reactions
  L-Valine <=> 3-Methyl-2-oxobutanoic acid. L-Valine + 2-Oxoglutarate <=> 3-Methyl-2-oxobutanoic acid + L-Glutamate (R01214, EC 2.6.1.42). Catalysed by branched-chain amino acid aminotransferase: HF295_01060.
  3-Aminopropanal => beta-Alanine. 3-Aminopropanal + NAD+ + H2O <=> beta-Alanine + NADH + H+ (R00904, EC 1.2.1.3). Catalysed by aldehyde dehydrogenase (NAD+): HF295_00860.
  CoA + Apo-[acyl-carrier protein] => Acyl-carrier protein + Adenosine 3',5'-bisphosphate. CoA + Apo-[acyl-carrier protein] <=> Adenosine 3',5'-bisphosphate + Acyl-carrier protein (R01625, EC 2.7.8.7). Catalysed by holo-[acyl-carrier protein] synthase: acpS (HF295_06440).
  5,6-Dihydrouracil => 3-Ureidopropionate. 5,6-Dihydrouracil + H2O <=> 3-Ureidopropionate (R02269, EC 3.5.2.2). Catalysed by dihydropyrimidinase: HF295_00950.
  Pantetheine => Pantetheine 4'-phosphate. ATP + Pantetheine <=> ADP + Pantetheine 4'-phosphate (R02971, EC 2.7.1.33). Catalysed by type III pantothenate kinase: HF295_00160.
  N-((R)-Pantothenoyl)-L-cysteine => (R)-4'-Phosphopantothenoyl-L-cysteine. ATP + N-((R)-Pantothenoyl)-L-cysteine <=> ADP + (R)-4'-Phosphopantothenoyl-L-cysteine (R04391, EC 2.7.1.33). Catalysed by type III pantothenate kinase: HF295_00160.
